Organism: Paenibacillus faecis. Proteins placed by automatic annotation (unreviewed entries).

Sub-pathway: L-ectoine from L-aspartate 4-semialdehyde
Step 1 of 3: diaminobutyrate--2-oxoglutarate transaminase (EC 2.6.1.76). Genes: ectB (FRY98_07400, A0A5D0D079)
  L-2,4-diaminobutanoate + 2-oxoglutarate = L-aspartate 4-semialdehyde + L-glutamate [RHEA:11160]

Pathway: ectoine biosynthesis (amine and polyamine biosynthesis) in Paenibacillus faecis.
